Glycine biosynthesis in Natronococcus amylolyticus DSM 10524

Class: Amino-acid biosynthesis. Proteins placed by automatic annotation (unreviewed entries).

Sub-pathway: glycine from L-serine
Step 1 of 1: glycine hydroxymethyltransferase (EC 2.1.2.1). Genes: glyA (C491_18139, L9X1V4), glyA (C491_09549, L9X8H3)
  (6R)-5,10-methylene-5,6,7,8-tetrahydrofolate + glycine + H2O = (6S)-5,6,7,8-tetrahydrofolate + L-serine [RHEA:15481]
